A KEGG organism pathway
Organism: Candidatus Megaera endosymbiont of Mesostigma viride (Prokaryotes > Bacteria > Alphaproteobacteria > Megaera)
Genes are placed on KEGG's reference pathway by orthology. The organism may not use every step.

Reaction sequence 1 (genes listed for only part of it):
1. Acetyl-CoA => Pyruvate. Reaction R01196 or R10866. No gene is listed for this step.
2. Pyruvate => Phosphoenolpyruvate. ATP + Pyruvate + Orthophosphate <=> AMP + Phosphoenolpyruvate + Diphosphate (R00206, EC 2.7.9.1). Catalysed by pyruvate, orthophosphate dikinase: ppdK (LF888_01760).
3. Phosphoenolpyruvate => Oxaloacetate. Reaction R00345. No gene is listed for this step.
4. Oxaloacetate => (S)-Malate. (S)-Malate + NAD+ <=> Oxaloacetate + NADH + H+ (R00342, EC 1.1.1.37). Catalysed by malate dehydrogenase: mdh (LF888_04305).
5. (S)-Malate <=> Fumarate. (S)-Malate <=> Fumarate + H2O (R01082, EC 4.2.1.2). Catalysed by fumarate hydratase, class II: fumC (LF888_01180).
6. Fumarate <=> Succinate. Quinone + Succinate <=> Hydroquinone + Fumarate (R02164, EC 1.3.5.1). Catalysed by succinate dehydrogenase iron-sulfur subunit: LF888_00600; succinate dehydrogenase cytochrome b subunit: sdhC (LF888_01465); succinate dehydrogenase membrane anchor subunit: sdhD (LF888_01470).
7. Succinate => Succinyl-CoA. ATP + Succinate + CoA <=> ADP + Orthophosphate + Succinyl-CoA (R00405, EC 6.2.1.5). Catalysed by succinyl-CoA synthetase alpha subunit: sucD (LF888_03425); succinyl-CoA synthetase beta subunit: sucC (LF888_03420).
8. Succinyl-CoA => 2-Oxoglutarate. Reaction R01197. No gene is listed for this step.
9. 2-Oxoglutarate => Isocitrate. Isocitrate + NADP+ <=> 2-Oxoglutarate + CO2 + NADPH + H+ (R00267, EC 1.1.1.42). Catalysed by isocitrate dehydrogenase: LF888_01520.
10. Isocitrate => cis-Aconitate. Isocitrate <=> cis-Aconitate + H2O (R01900, EC 4.2.1.3). Catalysed by aconitate hydratase: acnA (LF888_01565).
11. cis-Aconitate => Citrate. Citrate <=> cis-Aconitate + H2O (R01325, EC 4.2.1.3). Catalysed by aconitate hydratase: acnA.
12. Citrate => (3S)-Citryl-CoA. Reaction R01322. No gene is listed for this step.
13. (3S)-Citryl-CoA => Oxaloacetate + Acetyl-CoA. Reaction R00354. No gene is listed for this step.

Further reactions:
  Acetoacetyl-CoA => Acetyl-CoA. 2 Acetyl-CoA <=> CoA + Acetoacetyl-CoA (R00238, EC 2.3.1.9). Catalysed by acetyl-CoA C-acetyltransferase: LF888_01030.
  10-Formyltetrahydrofolate => 5,10-Methenyltetrahydrofolate. 5,10-Methenyltetrahydrofolate + H2O <=> 10-Formyltetrahydrofolate + H+ (R01655, EC 3.5.4.9). Catalysed by methylenetetrahydrofolate dehydrogenase (NADP+) / methenyltetrahydrofolate cyclohydrolase: LF888_01200.
  5,10-Methenyltetrahydrofolate => 5,10-Methylenetetrahydrofolate. 5,10-Methylenetetrahydrofolate + NADP+ <=> 5,10-Methenyltetrahydrofolate + NADPH (R01220, EC 1.5.1.5). Catalysed by methylenetetrahydrofolate dehydrogenase (NADP+) / methenyltetrahydrofolate cyclohydrolase: LF888_01200.

The pathway described above: Carbon fixation pathways in prokaryotes - Candidatus Megaera endosymbiont of Mesostigma viride
KEGG pathway menm00720
Class: Metabolism > Energy metabolism
